A KEGG organism pathway
Organism: Nocardiopsis flavescens (Prokaryotes > Bacteria > Actinomycetota > Nocardiopsis)
Genes are placed on KEGG's reference pathway by orthology. The organism may not use every step.
Only part of this genome's gene assignments is listed here.

Reactions
- Xylitol <=> D-Xylulose. Xylitol + NAD+ <=> D-Xylulose + NADH + H+ (R01896, EC 1.1.1.14). Catalysed by L-iditol 2-dehydrogenase: HUT17_03455.
- D-Glucose 1-phosphate => UDP-glucose. UTP + D-Glucose 1-phosphate <=> Diphosphate + UDP-glucose (R00289, EC 2.7.7.9). Catalysed by UTP--glucose-1-phosphate uridylyltransferase: galU (HUT17_04240).
- D-Xylose <=> D-Xylulose (R01432, EC 5.3.1.5). Catalysed by xylose isomerase: HUT17_02500.
- D-Ribulose 1-phosphate <=> Glycerone phosphate + Glycolaldehyde (R12696, EC 4.1.2.17). Catalysed by L-fuculose-phosphate aldolase: HUT17_01500.

Name of this pathway: Pentose and glucuronate interconversions - Nocardiopsis flavescens
KEGG pathway nfe00040
Class: Metabolism > Carbohydrate metabolism
